Organism: Selaginella moellendorffii
Source: MapMan bin assignment (PLAZA 5.0)

Genes assigned to this bin (3):
- SMO017G0001
- SMO115G0186
- SMO166G0002

MapMan bin: Protein homeostasis > ubiquitin-proteasome system > 26S proteasome > 19S regulatory particle > ATPase components > regulatory component RPT6
Identifier: 19.2.5.2.1.6
Parent bin: Protein homeostasis > ubiquitin-proteasome system > 26S proteasome > 19S regulatory particle > ATPase components
